Non-phosphorylated Entner-Doudoroff pathway in Pseudodesulfovibrio aespoeensis Aspo-2

Genome GCF_000176915.2 (Thermodesulfobacteriota); 4 of 11 orthologous groups present.

- CutA, Glyceraldehyde dehydrogenase large chain (COG1529; EC 1.2.99.8): DAES_RS16265 (WP_013516133.1, 769 aa)
- CutB, Glyceraldehyde dehydrogenase medium chain (COG1319; EC 1.2.99.8): DAES_RS16275 (WP_013516135.1, 282 aa)
- CutC, Glyceraldehyde dehydrogenase small chain (COG2080; EC 1.2.99.8): DAES_RS16270 (WP_013516134.1, 174 aa)
- GckA, Glycerate 2-kinase (COG2379; EC 2.7.1.165): DAES_RS13500 (WP_013515591.1, 459 aa)
Not found in this genome: Gdh (COG1063), Gld (COG2303), Gnl (COG3386), GntK (COG3265), GntF (COG1070), Gad (COG4948), GarK (COG1929)
